Organism: Suillus luteus UH-Slu-Lm8-n1. Proteins placed by automatic annotation (unreviewed entries).

Sub-pathway: thiamine diphosphate from thiamine
Step 1 of 1: thiamine diphosphokinase (EC 2.7.6.2). Genes: CY34DRAFT_22733 (A0A0D0BG56)
  thiamine + ATP = thiamine diphosphate + AMP + H(+) [RHEA:11576]

Sub-pathway: thiamine phosphate from 4-amino-2-methyl-5-diphosphomethylpyrimidine and 4-methyl-5-(2-phosphoethyl)-thiazole
Step 1 of 1: thiamine phosphate synthase (EC 2.5.1.3); hydroxyethylthiazole kinase (EC 2.7.1.50). Genes: CY34DRAFT_801947 (A0A0D0BPM2)
  2-(2-carboxy-4-methylthiazol-5-yl)ethyl phosphate + 4-amino-2-methyl-5-(diphosphooxymethyl)pyrimidine + 2 H(+) = thiamine phosphate + CO2 + diphosphate [RHEA:47848]
  2-[(2R,5Z)-2-carboxy-4-methylthiazol-5(2H)-ylidene]ethyl phosphate + 4-amino-2-methyl-5-(diphosphooxymethyl)pyrimidine + 2 H(+) = thiamine phosphate + CO2 + diphosphate [RHEA:47844]
  4-methyl-5-(2-phosphooxyethyl)-thiazole + 4-amino-2-methyl-5-(diphosphooxymethyl)pyrimidine + H(+) = thiamine phosphate + diphosphate [RHEA:22328]
  5-(2-hydroxyethyl)-4-methylthiazole + ATP = 4-methyl-5-(2-phosphooxyethyl)-thiazole + ADP + H(+) [RHEA:24212]

Pathway: thiamine diphosphate biosynthesis (cofactor biosynthesis) in Suillus luteus UH-Slu-Lm8-n1.
